Trehalose biosynthesis in Pelagovum pacificum

Class: Glycan biosynthesis. Proteins placed by automatic annotation (unreviewed entries).

Member: trehalose-phosphatase (EC 3.1.3.12). Genes: otsB (FHY64_19070, A0A5C5G9Z0)
  alpha,alpha-trehalose 6-phosphate + H2O = alpha,alpha-trehalose + phosphate [RHEA:23420]
